One subsystem of 2763667.3 (emmamglass/ProbioticsAndWomensHealth), a genome-scale metabolic model of Wansuia hejianensis: 15 reactions and 17 genes.
The model file names no subsystems; reactions are grouped by the subsystem or pathway that their identifiers have in BiGG, VMH, KEGG or MetaCyc, so a group may be only a fragment of its pathway.
Identifiers like cau:Caur_0810 are KEGG genes, often of other species, which seem to stand in for this genome's matching genes.

1. Glycerophosphodiester phosphodiesterase (Glycerophosphoethanolamine), EC 3.1.4.2, 3.1.4.46
   Glycerophosphoethanolamine + H2O → Aminoethanol + H+ + Glycerol-3-phosphate  (cytosol)
   Genes: cau:Caur_0810 or ppq:PPSQR21_017650 or byl:A4V09_03500 or bcf:bcf_13095 or arf:AR1Y2_2482

2. RXN-6841, EC 1.1.5.3, 1.1.99.5
   FAD + Glycerol-3-phosphate ⇌ FADH2 + Glycerone-phosphate  (cytosol)
   Genes: lacy:A4V08_21165 or rum:CK1_39600

3. 1.1.1.8-RXN, EC 1.1.1.94
   NAD + Glycerol-3-phosphate ⇌ NADH + H+ + Glycerone-phosphate  (cytosol)
   Genes: xya:ET471_17360 or rob:CK5_28760

4. Glycerol-3-Phosphate Dehydrogenase (Nad(P)+)-(Nadp), EC 1.1.1.94
   NADP + Glycerol-3-phosphate ⇌ NADPH + H+ + Glycerone-phosphate  (cytosol)
   Genes: xya:ET471_17360 or rob:CK5_28760

5. Sn-Glycerol-1-Phosphate:Nad 2-Oxidoreductase, EC 1.1.1.261
   DL-Glyceryl 1-phosphate + NAD ⇌ NADH + H+ + Glycerone-phosphate  (cytosol)
   Genes: anr:Ana3638_16370

6. Sn-Glycerol-1-Phosphate:Nadp 2-Oxidoreductase, EC 1.1.1.261
   NADP + DL-Glyceryl 1-phosphate ⇌ NADPH + H+ + Glycerone-phosphate  (cytosol)
   Genes: anr:Ana3638_16370

7. CDPdiacylglycerol:sn-glycerol-3-phosphate 3-phosphatidyltransferase, EC 2.7.8.5
   Glycerol-3-phosphate + CDP-diacylglycerol ⇌ Phosphatidylglycerophosphate + CMP + H+  (cytosol)
   Genes: rim:ROI_23560

8. CTP:sn-glycerol-3-phosphate cytidylyltransferase, EC 2.7.7.39
   CTP + Glycerol-3-phosphate ⇌ PPi + CDPglycerol  (cytosol)

9. Sn-Glycero-3-Phosphocholine Glycerophosphohydrolase, EC 3.1.4.2, 3.1.4.46
   Glycerophosphocholine + H2O → Choline + H+ + Glycerol-3-phosphate  (cytosol)
   Genes: cau:Caur_0810 or ppq:PPSQR21_017650 or byl:A4V09_03500 or bcf:bcf_13095 or arf:AR1Y2_2482

10. cardiolipin synthase, EC 2.7.8.-
   2 Phosphatidylglycerol ⇌ Cardiolipin + Glycerol  (cytosol)
   Genes: xph:XppCFBP6546_13635 or anr:Ana3638_18280 or bpro:PMF13cell1_04233

11. Phsophatidyl-L-serine carboxy-lyase, EC 4.1.1.65
   ps_BS + H+ ⇌ Phosphatidylethanolamine + CO2  (cytosol)
   Genes: lbl:LBL_1850

12. CTP:phosphatidate cytidyltransferase, EC 2.7.7.41
   CTP + 1,2-diacyl-sn-glycerol 3-phosphate ⇌ CDP-diacylglycerol + PPi  (cytosol)
   Genes: rob:CK5_30110

13. S-Adenosyl-L-Methionine:Methylethanolamine Phosphate N-Methyltransferase, EC 2.1.1.103
   N-Methylethanolamine phosphate + S-Adenosyl-L-methionine → Phosphodimethylethanolamine + S-Adenosyl-homocysteine + H+  (cytosol)
   Genes: agv:OJF2_26770

14. S-Adenosyl-L-Methionine:Phosphodimethylethanolamine N-Methyltransferase, EC 2.1.1.103
   Phosphocholine + S-Adenosyl-homocysteine + H+ → S-Adenosyl-L-methionine + Phosphodimethylethanolamine  (cytosol)
   Genes: agv:OJF2_26770

15. Phosphoethanolamine N-methyltransferase, EC 2.1.1.103
   Phosphoethanolamine + S-Adenosyl-L-methionine ⇌ S-Adenosyl-homocysteine + H+ + N-Methylethanolamine phosphate  (cytosol)
   Genes: agv:OJF2_26770

Subsystem: Glycerophospholipid metabolism